L-methionine biosynthesis via salvage pathway in Celeribacter neptunius

Class: Amino-acid biosynthesis. Proteins placed by automatic annotation (unreviewed entries).

Sub-pathway: S-methyl-5-thio-alpha-D-ribose 1-phosphate from S-methyl-5'-thioadenosine (phosphorylase route)
Step 1 of 1: S-methyl-5'-thioadenosine phosphorylase (EC 2.4.2.28). Genes: mtnP (SAMN04487991_2840, A0A1I3TRJ0)
  S-methyl-5'-thioadenosine + phosphate = 5-(methylsulfanyl)-alpha-D-ribose 1-phosphate + adenine [RHEA:11852]
